Organism: Algibacter marinivivus. Proteins placed by automatic annotation (unreviewed entries).

Sub-pathway: D-alanine from L-alanine
Step 1 of 1: alanine racemase (EC 5.1.1.1). Genes: alr (DIS18_05505, A0A2U2X8D1)
  L-alanine = D-alanine [RHEA:20249]

Pathway: D-alanine biosynthesis (amino-acid biosynthesis) in Algibacter marinivivus.
